Fatty acids biosynthesis in Methanomassiliicoccaceae archaeon DOK

Genome GCA_009911715.1 (Thermoplasmatota); 1 of 15 orthologous groups present.

- PaaJ, Acetyl-CoA acetyltransferase (COG0183; EC 2.3.1.9): JS82_03080 (QHK17153.1, 389 aa), JS82_09555 (QHK18327.1, 392 aa)
  2 acetyl-CoA = acetoacetyl-CoA + CoA
Not found in this genome: AccA (COG0825), AccB (COG0511), AccC (COG0439), AccD (COG0777), FabD (COG0331), FabH (COG0332), FabG (COG1028), FabA (COG0764), FabI (COG0623), FabB (COG0304), FadB (COG1250), CaiD (COG1024), CaiA (COG1960), AcpP (COG0236)
